L-proline biosynthesis in Acidithrix ferrooxidans

Class: Amino-acid biosynthesis. Proteins placed by automatic annotation (unreviewed entries).

Sub-pathway: L-glutamate 5-semialdehyde from L-glutamate
Step 1 of 2: glutamate 5-kinase (EC 2.7.2.11). Genes: proB (AXFE_02650, A0A0D8HLK9)
  L-glutamate + ATP = L-glutamyl 5-phosphate + ADP [RHEA:14877]
Step 2 of 2: glutamate-5-semialdehyde dehydrogenase (EC 1.2.1.41). Genes: proA (AXFE_02640, A0A0D8HM05)
  L-glutamate 5-semialdehyde + phosphate + NADP(+) = L-glutamyl 5-phosphate + NADPH + H(+) [RHEA:19541]

Sub-pathway: L-proline from L-glutamate 5-semialdehyde
Step 1 of 1: pyrroline-5-carboxylate reductase (EC 1.5.1.2). Genes: proC (AXFE_29550, A0A0D8HE33)
  L-proline + NAD(+) = (S)-1-pyrroline-5-carboxylate + NADH + 2 H(+) [RHEA:14105]
  L-proline + NADP(+) = (S)-1-pyrroline-5-carboxylate + NADPH + 2 H(+) [RHEA:14109]
